One subsystem of EMBL GEMs Desulfovibrio longus DSM 6739, a genome-scale metabolic model of Desulfovibrio longus DSM 6739: 3 reactions and 2 genes.
The model file names no subsystems; reactions are grouped by the subsystem or pathway that their identifiers have in BiGG, VMH, KEGG or MetaCyc, so a group may be only a fragment of its pathway.

1. DCMP deaminase, EC 3.5.4.12
   DCMP + H+ + H2O ⇌ DUMP + Ammonium  (cytosol)
   Genes: WP_022661292.1

2. ITP:cytidine 5'-phosphotransferase, EC 2.7.1.48
   Cytidine + ITP → CMP + H+ + IDP  (cytosol)

3. Pyruvate kinase(5), EC 2.7.1.40
   H+ + IDP + Phosphoenolpyruvate → ITP + Pyruvate  (cytosol)
   Genes: WP_022661327.1

Genes: WP_022661292.1, WP_022661327.1

Subsystem: Pyrimidine metabolism